One subsystem of AGORA2 Tatumella ptyseos ATCC 33301, a genome-scale metabolic model of Tatumella ptyseos ATCC 33301, version 2.01: 3 reactions and 3 genes.

1. Superoxide Dismutase, EC 1.15.1.1
   2 proton + 2 superoxide → Hydrogen peroxide + O2  (cytosol)
   Genes: g.206562.CDS.2657
   KEGG R00275; MetaNetX MNXR104498

2. hydrogen peroxide reductase (thioredoxin), EC 1.11.1.7
   Hydrogen peroxide + Reduced thioredoxin → 2 Water + Oxidized thioredoxin  (cytosol)
   Genes: g.206562.CDS.2956
   MetaNetX MNXR84323

3. Hydrogen-Peroxide:Hydrogen-Peroxide Oxidoreductase Ec:1.11.1.6
   2 Hydrogen peroxide → 2 Water + O2  (cytosol)
   Genes: g.206562.CDS.1842 or g.206562.CDS.1842
   MetaNetX MNXR1045

Genes: g.206562.CDS.2657, g.206562.CDS.2956, g.206562.CDS.1842

Subsystem: ROS detoxification